Fatty acid oxidation in Rubrobacter radiotolerans DSM 5868
Subsystem of AGORA2 Rubrobacter radiotolerans DSM 5868, a genome-scale metabolic model of Rubrobacter radiotolerans DSM 5868, version 2.01. It holds 9 reactions and 16 genes.

1. acetyl-CoA C-acyltransferase (butanoyl-CoA) (r), EC 2.3.1.16
   Acetyl-CoA + Butanoyl-CoA ⇌ 3-Oxohexanoyl-CoA + CoA  (cytosol)
   Genes: B9A07_RS04175 or (B9A07_RS12710 or B9A07_RS05065 or B9A07_RS11330 or B9A07_RS07405) or (B9A07_RS11330 or B9A07_RS05065 or B9A07_RS07405 or B9A07_RS12710)
   MetaNetX MNXR343

2. acetyl-CoA C-acyltransferase (hexanoyl-CoA) (r), EC 2.3.1.16
   Acetyl-CoA + Hexanoyl-CoA (n-C6:0CoA) ⇌ 3-Oxooctanoyl-CoA + CoA  (cytosol)
   Genes: B9A07_RS04175 or (B9A07_RS12710 or B9A07_RS05065 or B9A07_RS11330 or B9A07_RS07405)
   MetaNetX MNXR344

3. acetyl-CoA C-acyltransferase (octanoyl-CoA) (r), EC 2.3.1.16
   Acetyl-CoA + Octanoyl-CoA (n-C8:0CoA) ⇌ 3-Oxodecanoyl-CoA + CoA  (cytosol)
   Genes: B9A07_RS04175 or (B9A07_RS12710 or B9A07_RS11330 or B9A07_RS05065 or B9A07_RS07405)
   MetaNetX MNXR345

4. acetyl-CoA C-acyltransferase (decanoyl-CoA) (r), EC 2.3.1.16
   Acetyl-CoA + Decanoyl-CoA (n-C10:0CoA) ⇌ 3-Oxododecanoyl-CoA + CoA  (cytosol)
   Genes: B9A07_RS04175 or (B9A07_RS07405 or B9A07_RS05065 or B9A07_RS11330 or B9A07_RS12710)
   MetaNetX MNXR346

5. acetyl-CoA C-acyltransferase (dodecanoyl-CoA) (r), EC 2.3.1.16
   Acetyl-CoA + Dodecanoyl-CoA (n-C12:0CoA) ⇌ 3-Oxotetradecanoyl-CoA + CoA  (cytosol)
   Genes: B9A07_RS04175 or (B9A07_RS07405 or B9A07_RS11330 or B9A07_RS05065 or B9A07_RS12710)
   MetaNetX MNXR347

6. acetyl-CoA C-acyltransferase (tetradecanoyl-CoA) (r), EC 2.3.1.16
   Acetyl-CoA + Tetradecanoyl-CoA (n-C14:0CoA) ⇌ 3-oxopalmitoyl-CoA(4-) + CoA  (cytosol)
   Genes: B9A07_RS04175 or (B9A07_RS12710 or B9A07_RS07405 or B9A07_RS05065 or B9A07_RS11330)
   MetaNetX MNXR348

7. Acetyl Coenzyme A Carboxylase, EC 6.4.1.2
   Acetyl-CoA + ATP + Bicarbonate → ADP + H+ + Malonyl-CoA + phosphate  (cytosol)
   Genes: B9A07_RS06660
   Rhea 11311; KEGG R00742; MetaNetX MNXR95219

8. Malonyl Coenzyme A-Acp Transacylase, EC 2.3.1.85
   acyl carrier protein + Malonyl-CoA ⇌ CoA + Malonyl-[acyl-carrier protein]  (cytosol)
   Genes: B9A07_RS03275 or B9A07_RS15230 or B9A07_RS05105 or B9A07_RS09025 or B9A07_RS03790
   MetaNetX MNXR35619

9. Acetyl Coenzyme A Acp Transacylase, EC 2.3.1.38
   acyl carrier protein + Acetyl-CoA ⇌ Acetyl-ACP + CoA  (cytosol)
   Genes: (B9A07_RS01005 or B9A07_RS09020) and (B9A07_RS09045 or B9A07_RS01080 or B9A07_RS07260)
   MetaNetX MNXR35617

Genes: B9A07_RS04175, B9A07_RS12710, B9A07_RS05065, B9A07_RS11330, B9A07_RS07405, B9A07_RS06660, B9A07_RS01005, B9A07_RS09020, B9A07_RS09045, B9A07_RS01080, B9A07_RS07260, B9A07_RS03275, B9A07_RS15230, B9A07_RS05105, B9A07_RS09025, B9A07_RS03790